Pathway: Phenylalanine, tyrosine and tryptophan biosynthesis - Sphingomonas lutea
KEGG pathway slut00400
Organism: Sphingomonas lutea (Prokaryotes > Bacteria > Alphaproteobacteria > Sphingomonas)
Genes are placed on KEGG's reference pathway by orthology. The organism may not use every step.
Only part of this genome's gene assignments is listed here.
Class: Metabolism > Amino acid metabolism

## Reactions
  Shikimate => Shikimate 3-phosphate. ATP + Shikimate <=> ADP + Shikimate 3-phosphate (R02412, EC 2.7.1.71). Catalysed by shikimate kinase: H9L13_05255.
  N-(5-Phospho-D-ribosyl)anthranilate <=> 1-(2-Carboxyphenylamino)-1-deoxy-D-ribulose 5-phosphate (R03509, EC 5.3.1.24). Catalysed by indole-3-glycerol phosphate synthase / phosphoribosylanthranilate isomerase: trpCF (H9L13_04275).
  1-(2-Carboxyphenylamino)-1-deoxy-D-ribulose 5-phosphate <=> Indoleglycerol phosphate. 1-(2-Carboxyphenylamino)-1-deoxy-D-ribulose 5-phosphate <=> Indoleglycerol phosphate + CO2 + H2O (R03508, EC 4.1.1.48). Catalysed by indole-3-glycerol phosphate synthase / phosphoribosylanthranilate isomerase: trpCF.
  Indoleglycerol phosphate <=> L-Tryptophan. L-Serine + Indoleglycerol phosphate <=> L-Tryptophan + D-Glyceraldehyde 3-phosphate + H2O (R02722, EC 4.2.1.20). Catalysed by tryptophan synthase beta chain: trpB (H9L13_04280).
  Phenylpyruvate <=> L-Phenylalanine. L-Phenylalanine + 2-Oxoglutarate <=> Phenylpyruvate + L-Glutamate (R00694, EC 2.6.1.57). Catalysed by aromatic-amino-acid transaminase: H9L13_10095.
  3-(4-Hydroxyphenyl)pyruvate <=> L-Tyrosine. L-Tyrosine + 2-Oxoglutarate <=> 3-(4-Hydroxyphenyl)pyruvate + L-Glutamate (R00734, EC 2.6.1.57). Catalysed by aromatic-amino-acid transaminase: H9L13_10095.
  Prephenate => L-Arogenate. Oxaloacetate + L-Arogenate <=> L-Aspartate + Prephenate (R01731, EC 2.6.1.57). Catalysed by aromatic-amino-acid transaminase: H9L13_10095.
  Indoleglycerol phosphate <=> Indole. Indoleglycerol phosphate <=> Indole + D-Glyceraldehyde 3-phosphate (R02340, EC 4.2.1.20). Catalysed by tryptophan synthase beta chain: trpB.
  Indole => L-Tryptophan. L-Serine + Indole <=> L-Tryptophan + H2O (R00674, EC 4.2.1.20). Catalysed by tryptophan synthase beta chain: trpB.
  L-Phenylalanine => L-Tyrosine. Tetrahydrobiopterin + L-Phenylalanine + Oxygen <=> Dihydrobiopterin + L-Tyrosine + H2O (R01795, EC 1.14.16.1). Catalysed by phenylalanine-4-hydroxylase: H9L13_02195.
